A KEGG organism pathway
Organism: Rhododendron vialii (Eukaryotes > Plants > Eudicots > Heath family)
Genes are placed on KEGG's reference pathway by orthology. The organism may not use every step.

Genes
131303328: long chain base biosynthesis protein 1 [K00654; EC 2.3.1.50]
131335226: long chain base biosynthesis protein 2a [K00654; EC 2.3.1.50]
131316734: 3-dehydrosphinganine reductase TSC10A-like isoform X1 [K04708; EC 1.1.1.102]
131321621: 3-dehydrosphinganine reductase TSC10A [K04708; EC 1.1.1.102]
131299569: uncharacterized protein LOC131299569 isoform X1 [K17108; EC 3.2.1.45]
131300433: uncharacterized protein LOC131300433 [K17108; EC 3.2.1.45]
131306382: uncharacterized protein LOC131306382 [K17108; EC 3.2.1.45]
131310342: serine/threonine-protein phosphatase PP2A catalytic subunit [K04382; EC 3.1.3.16]
131315328: serine/threonine-protein phosphatase PP2A catalytic subunit [K04382; EC 3.1.3.16]
131323662: serine/threonine-protein phosphatase PP2A-2 catalytic subunit-like isoform X1 [K04382; EC 3.1.3.16]
131334247: serine/threonine-protein phosphatase PP2A-2 catalytic subunit [K04382; EC 3.1.3.16]
131322134: serine/threonine-protein phosphatase 2A 65 kDa regulatory subunit A beta isoform [K03456]
131309887: serine/threonine protein phosphatase 2A 55 kDa regulatory subunit B beta isoform-like isoform X1 [K04354]
131335863: serine/threonine protein phosphatase 2A 55 kDa regulatory subunit B beta isoform-like isoform X1 [K04354]
131336325: serine/threonine protein phosphatase 2A 55 kDa regulatory subunit B beta isoform isoform X1 [K04354]
131301182: serine/threonine protein phosphatase 2A regulatory subunit B''beta-like [K11583]
131321093: serine/threonine protein phosphatase 2A regulatory subunit B''alpha-like isoform X1 [K11583]
131322090: probable serine/threonine-protein phosphatase 2A regulatory subunit B'' subunit TON2 [K11583]
131324745: probable serine/threonine-protein phosphatase 2A regulatory subunit B'' subunit TON2 [K11583]
131326710: serine/threonine protein phosphatase 2A regulatory subunit B''beta-like [K11583]
131300279: serine/threonine protein phosphatase 2A 57 kDa regulatory subunit B' beta isoform-like isoform X1 [K11584]
131301669: serine/threonine protein phosphatase 2A 57 kDa regulatory subunit B' kappa isoform-like isoform X1 [K11584]
131304882: serine/threonine protein phosphatase 2A 57 kDa regulatory subunit B' theta isoform-like [K11584]
131310903: serine/threonine protein phosphatase 2A 57 kDa regulatory subunit B' theta isoform-like [K11584]
131315588: serine/threonine protein phosphatase 2A 57 kDa regulatory subunit B' kappa isoform isoform X1 [K11584]
131320981: serine/threonine protein phosphatase 2A 57 kDa regulatory subunit B' beta isoform isoform X1 [K11584]
131323022: serine/threonine protein phosphatase 2A 59 kDa regulatory subunit B' gamma isoform-like [K11584]
131324711: serine/threonine protein phosphatase 2A 57 kDa regulatory subunit B' beta isoform-like isoform X1 [K11584]
131330714: serine/threonine protein phosphatase 2A 59 kDa regulatory subunit B' zeta isoform-like [K11584]
131336134: serine/threonine protein phosphatase 2A 57 kDa regulatory subunit B' theta isoform-like isoform X1 [K11584]

This pathway is Cornified envelope formation - Rhododendron vialii.
KEGG pathway rvl04382
Class: Organismal Systems > Development and regeneration
